A KEGG organism pathway
Organism: Xanthomonas oryzae pv. oryzicola BLS256 (Prokaryotes > Bacteria > other Gammaproteobacteria > Xanthomonas)
Projected from a reference pathway through KEGG orthologs, so not all of it need apply to this organism.

## Genes
* rpfB (XOC_2267): long-chain-fatty-acid--CoA ligase [K01897; EC 6.2.1.3]
* XOC_3609: long-chain acyl-CoA synthetase [K01897; EC 6.2.1.3]
* XOC_4184: NADH pyrophosphatase [K03426; EC 3.6.1.22]
* XOC_0592: isocitrate dehydrogenase, NADP-dependent [K00031; EC 1.1.1.42]
* XOC_2239: hydroxymethylglutaryl-CoA lyase [K01640; EC 4.1.3.4]
* katE (XOC_1265): catalase [K03781; EC 1.11.1.6]
* XOC_4290: catalase [K03781; EC 1.11.1.6]
* XOC_4325: catalase [K03781; EC 1.11.1.6]
* sodC (XOC_0298): superoxide dismutase [K04565; EC 1.15.1.1]
* XOC_0299: superoxide dismutase [K04565; EC 1.15.1.1]
* XOC_2116: superoxide dismutase [K04564; EC 1.15.1.1]
* XOC_2312: superoxide dismutase [K04564; EC 1.15.1.1]
* XOC_2909: superoxide dismutase [K04564; EC 1.15.1.1]

This pathway is Peroxisome - Xanthomonas oryzae pv. oryzicola BLS256.
KEGG pathway xor04146
Class: Cellular Processes > Transport and catabolism

Peroxisomes are essential organelles that play a key role in redox signalling and lipid homeostasis. They contribute to many crucial metabolic processes such as fatty acid oxidation, biosynthesis of ether lipids and free radical detoxification. The biogenesis of peroxisomes starts with the early peroxins PEX3, PEX16 and PEX19 and proceeds via several steps. The import of membrane proteins into peroxisomes needs PEX19 for recognition, targeting and insertion via docking at PEX3. Matrix proteins in the cytosol are recognized by peroxisomal targeting signals (PTS) and transported to the docking complex at the peroxisomal membrane. Peroxisomes' deficiencies lead to severe and often fatal inherited peroxisomal disorders (PD). PDs are usually classified in two groups. The first group is disorders of peroxisome biogenesis which include Zellweger syndrome, and the second group is single peroxisomal enzyme deficiencies.
